Nitrate reduction (assimilation) in Paludifilum halophilum

Class: Nitrogen metabolism. Proteins placed by automatic annotation (unreviewed entries).

Other members. Genes: CHM34_11780 (A0A235B539)
